Organism: Calamus simplicifolius
Source: MapMan bin assignment (PLAZA 5.0)

Genes assigned to this bin (1):
- CALSI_Maker00032639

MapMan bin: DNA damage response > DNA damage sensing and signalling > DNA damage checkpoint activation > 9-1-1 complex recruiting factor (RAD17)
Identifier: 14.1.3.3
Parent bin: DNA damage response > DNA damage sensing and signalling > DNA damage checkpoint activation
